Organism: Cystobacter fuscus DSM 2262. Proteins placed by automatic annotation (unreviewed entries).

Sub-pathway: (S)-ureidoglycolate from allantoate (aminidohydrolase route)
Step 1 of 1: allantoicase (EC 3.5.3.4). Genes: alc (D187_001063, S9PA45)
  allantoate + H2O = (S)-ureidoglycolate + urea [RHEA:11016]

Pathway: (S)-allantoin degradation (nitrogen metabolism) in Cystobacter fuscus DSM 2262.
